One subsystem of Gut microbiome atlas model msp_0485, a genome-scale metabolic model of unclassified Bacteroides (metagenomic species pangenome msp_0485): 15 reactions.
The model file names no subsystems; reactions are grouped by the subsystem or pathway that their identifiers have in BiGG, VMH, KEGG or MetaCyc, so a group may be only a fragment of its pathway.

1. L-2-Aminoadipate:2-oxoglutarate aminotransferase, EC 2.6.1.39
   2-Oxoglutarate + L-2-Aminoadipate <-> L-Glutamate + 2-Oxoadipate  (cytosol)

2. Acetyl-L,L-diaminopimelate aminotransferase, EC 2.6.1.-
   2-Oxoglutarate + N-acetyl-LL-2,6-diaminopimelate <-> L-Glutamate + L-2-Acetamido-6-oxopimelate  (cytosol)

3. N-Succinyl-L-2,6-diaminoheptanedioate:2-ocoglytarate, EC 2.6.1.17
   2-Oxoglutarate + N-Succinyl-L-2,6-diaminopimelate <-> L-Glutamate + N-Succinyl-L-2-amino-6-oxopimelate  (cytosol)

4. Acetyl-CoA:L-2,3,4,5-tetrahydrodipicolinate N2-acetyltransferase, EC 2.3.1.89
   H2O + Acetyl-CoA + tetrahydrodipicolinate <-> CoA + L-2-Acetamido-6-oxopimelate  (cytosol)

5. N6-Acetyl-LL-2,6-diaminoheptanedioate amidohydrolase, EC 3.5.1.47
   H2O + N-acetyl-LL-2,6-diaminopimelate -> Acetate + LL-2,6-Diaminopimelate  (cytosol)

6. N-Succinyl-LL-2,6-diaminoheptanedioate amidohydrolase, EC 3.5.1.18
   H2O + N-Succinyl-L-2,6-diaminopimelate <-> Succinate + LL-2,6-Diaminopimelate  (cytosol)

7. LL-2,6-Diaminoheptanedioate 2-epimerase, EC 5.1.1.7
   LL-2,6-Diaminopimelate <-> meso-2,6-Diaminopimelate  (cytosol)

8. meso-2,6-Diaminoheptanedioate carboxy-lyase, EC 4.1.1.20
   H+ + meso-2,6-Diaminopimelate -> CO2 + L-Lysine  (cytosol)

9. N6-(L-1,3-Dicarboxypropyl)-L-lysine:NAD+ oxidoreductase, EC 1.5.1.7
   NADH + 2-Oxoglutarate + L-Lysine + H+ -> H2O + NAD + Saccharopine  (cytosol)

10. meso-2,6-diaminoheptanedioate:NADP+ oxidoreductase (deaminating), EC 1.4.1.16
   H2O + NADP + meso-2,6-Diaminopimelate <-> NADPH + NH3 + H+ + L-2-Amino-6-oxopimelate  (cytosol)

11. UDP-N-acetylmuramoyl-L-alanyl-D-glutamate:meso-2,6-, EC 6.3.2.13
   ATP + meso-2,6-Diaminopimelate + UDP-N-acetylmuramoyl-L-alanyl-D-glutamate -> ADP + Phosphate + H+ + UDP-N-acetylmuramoyl-L-alanyl-D-gamma-glutamyl-meso-2-6-diaminopimelate  (cytosol)

12. UDP-N-acetylmuramoyl-L-alanyl-D-glutamyl-meso-2,6-, EC 6.3.2.10, 6.3.2.15
   ATP + Ala-Ala + UDP-N-acetylmuramoyl-L-alanyl-D-gamma-glutamyl-meso-2-6-diaminopimelate -> ADP + Phosphate + H+ + UDP-N-acetylmuramoyl-L-alanyl-D-glutamyl-6-carboxy-L-lysyl-D-alanyl- D-alanine  (cytosol)

13. LL-2,6-diaminoheptanedioate:2-oxoglutarate aminotransferase, EC 2.6.1.83
   2-Oxoglutarate + LL-2,6-Diaminopimelate -> H2O + L-Glutamate + H+ + tetrahydrodipicolinate  (cytosol)

14. 2,3,4,5-Tetrahydrodipicolinate:NAD+ oxidoreductase, EC 1.3.1.26
   NAD + tetrahydrodipicolinate <-> NADH + H+ + Dihydrodipicolinate  (cytosol)

15. 2,3,4,5-Tetrahydrodipicolinate:NADP+ oxidoreductase, EC 1.3.1.26
   NADP + tetrahydrodipicolinate <-> NADPH + H+ + Dihydrodipicolinate  (cytosol)

Subsystem: Lysine biosynthesis